Organism: Leishmania martiniquensis. Proteins placed by automatic annotation (unreviewed entries).

Other members. Genes: LSCM1_00173 (A0A836G0P7), LSCM1_00507 (A0A836GFL4), LSCM1_04983 (A0A836GPM2), LSCM1_06681 (A0A836GTF8), LSCM1_07155 (A0A836H4K9), LSCM1_03819 (A0A836H8P2), LSCM1_06742 (A0A836HBH6), LSCM1_07525 (A0A836HWA0), LSCM1_02669 (A0A836KKV8)

Pathway: glycosylphosphatidylinositol-anchor biosynthesis (glycolipid biosynthesis) in Leishmania martiniquensis.
